A KEGG organism pathway
Organism: Jatropha curcas (Barbados nut) (Eukaryotes > Plants > Eudicots > Spurge family)
The steps and any description are KEGG's general ones. This genome's genes are matched to them by orthology.

[Reaction sequence 1]
1) L-Glutamate => N-Acetyl-L-glutamate. Acetyl-CoA + L-Glutamate <=> CoA + N-Acetyl-L-glutamate (R00259, EC 2.3.1.1). Catalysed by glutamate N-acetyltransferase / amino-acid N-acetyltransferase: 105636263; amino-acid N-acetyltransferase: 105639860.
2) N-Acetyl-L-glutamate => N-Acetyl-L-glutamate 5-phosphate. ATP + N-Acetyl-L-glutamate <=> ADP + N-Acetyl-L-glutamate 5-phosphate (R02649, EC 2.7.2.8). Catalysed by acetylglutamate kinase: NAGK (105629834).
3) N-Acetyl-L-glutamate 5-phosphate => N-Acetyl-L-glutamate 5-semialdehyde. N-Acetyl-L-glutamate 5-semialdehyde + Orthophosphate + NADP+ <=> N-Acetyl-L-glutamate 5-phosphate + NADPH + H+ (R03443, EC 1.2.1.38). Catalysed by N-acetyl-gamma-glutamyl-phosphate reductase: 105634240.
4) N-Acetyl-L-glutamate 5-semialdehyde => N-Acetylornithine. N-Acetylornithine + 2-Oxoglutarate <=> N-Acetyl-L-glutamate 5-semialdehyde + L-Glutamate (R02283, EC 2.6.1.11). Catalysed by acetylornithine aminotransferase: 105634781, 105646188.
5) N-Acetylornithine => L-Ornithine. N-Acetylornithine + H2O <=> Acetate + L-Ornithine (R00669, EC 3.5.1.14, 3.5.1.16). Catalysed by acetylornithine deacetylase: 105637402; aminoacylase: 105638915. Alternatively: N-Acetylornithine + L-Glutamate <=> L-Ornithine + N-Acetyl-L-glutamate (R02282, EC 2.3.1.35). Catalysed by glutamate N-acetyltransferase / amino-acid N-acetyltransferase: 105636263.

[Reaction sequence 2 (genes listed for only part of it)]
1) Ammonia => L-Glutamine. ATP + L-Glutamate + Ammonia <=> ADP + Orthophosphate + L-Glutamine (R00253, EC 6.3.1.2). Catalysed by glutamine synthetase: 105628924, GS2 (105631892), 105645431, 105646377.
2) L-Glutamine => Carbamoyl phosphate. 2 ATP + L-Glutamine + HCO3- + H2O <=> 2 ADP + Orthophosphate + L-Glutamate + Carbamoyl phosphate (R00575, EC 6.3.5.5). Catalysed by carbamoyl-phosphate synthase large subunit: CARB (105628144); carbamoyl-phosphate synthase small subunit: 105628947, 105646729.
3) Carbamoyl phosphate => L-Citrulline. Carbamoyl phosphate + L-Ornithine <=> Orthophosphate + L-Citrulline (R01398, EC 2.1.3.3). Catalysed by ornithine carbamoyltransferase: OTC (105633820).
4) L-Citrulline => N-(L-Arginino)succinate. ATP + L-Citrulline + L-Aspartate <=> AMP + Diphosphate + N-(L-Arginino)succinate (R01954, EC 6.3.4.5). Catalysed by argininosuccinate synthase: 105631083.
5) N-(L-Arginino)succinate => L-Arginine. Reaction R01086. No gene is listed for this step.
6) L-Arginine => CO2 + Ammonia. Reaction R13308. No gene is listed for this step.

[Further reactions]
N-Acetyl-L-citrulline => L-Citrulline. N-Acetyl-L-citrulline + H2O <=> Acetate + L-Citrulline (R09107, EC 3.5.1.16). Catalysed by acetylornithine deacetylase: 105637402.
L-Arginine => L-Ornithine + Urea. L-Arginine + H2O <=> L-Ornithine + Urea (R00551, EC 3.5.3.1). Catalysed by arginase: 105643140.
L-Glutamate <=> Ammonia. L-Glutamate + NAD+ + H2O <=> 2-Oxoglutarate + Ammonia + NADH + H+ (R00243, EC 1.4.1.3). Catalysed by glutamate dehydrogenase (NAD(P)+): 105632353, GDH1 (105632630), 105648884.
L-Glutamate <=> Ammonia. L-Glutamate + NADP+ + H2O <=> 2-Oxoglutarate + Ammonia + NADPH + H+ (R00248, EC 1.4.1.3, 1.4.1.4). Catalysed by glutamate dehydrogenase (NAD(P)+): 105632353, GDH1, 105648884; glutamate dehydrogenase (NADP+): 105631496.
L-Arginine <=> L-Citrulline. 2 L-Arginine + 4 Oxygen + 3 NADPH + 3 H+ <=> 2 Nitric oxide + 2 L-Citrulline + 3 NADP+ + 4 H2O (R00557, EC 1.14.13.39). Catalysed by nitric oxide-associated protein 1, plant: NOA1 (105648618).
L-Glutamine => Ammonia. L-Glutamine + H2O <=> L-Glutamate + Ammonia (R00256, EC 6.3.5.5). Catalysed by carbamoyl-phosphate synthase large subunit: CARB; carbamoyl-phosphate synthase small subunit: 105628947, 105646729.
Urea => Ammonia + HCO3-. Urea + 2 H2O <=> HCO3- + 2 Ammonia (R13420, EC 3.5.1.5). Catalysed by urease: URE (105644779).
2-Oxoglutarate => L-Glutamate. L-Alanine + 2-Oxoglutarate <=> Pyruvate + L-Glutamate (R00258, EC 2.6.1.2). Catalysed by glutamate--glyoxylate aminotransferase: AOAT2 (105644652).
2-Oxoglutarate => L-Glutamate. L-Aspartate + 2-Oxoglutarate <=> Oxaloacetate + L-Glutamate (R00355, EC 2.6.1.1). Catalysed by aspartate aminotransferase, chloroplastic: ASP5 (105637582); aspartate aminotransferase, cytoplasmic: 105637736; aspartate aminotransferase, mitochondrial: ASP1 (105646860), 105648054.

The pathway described above: Arginine biosynthesis - Jatropha curcas (Barbados nut)
KEGG pathway jcu00220
Class: Metabolism > Amino acid metabolism

[Modules complete in this genome]
Ornithine biosynthesis, glutamate => ornithine (M00028)
